FAD biosynthesis in Mycobacterium shigaense

Class: Cofactor biosynthesis. Proteins placed by automatic annotation (unreviewed entries).

Sub-pathway: FAD from FMN
Step 1 of 1: FAD synthase (EC 2.7.7.2); riboflavin kinase (EC 2.7.1.26). Genes: ribF (MSG_01743, A0A1Z4EG25)
  FMN + ATP + H(+) = FAD + diphosphate [RHEA:17237]
  riboflavin + ATP = FMN + ADP + H(+) [RHEA:14357]
